L-leucine biosynthesis in Mariprofundus ferrinatatus

Class: Amino-acid biosynthesis. Proteins placed by automatic annotation (unreviewed entries).

Sub-pathway: L-leucine from 3-methyl-2-oxobutanoate
Step 1 of 4: 2-isopropylmalate synthase (EC 2.3.3.13). Genes: leuA (Ga0123462_0997, A0A2K8LC70)
  3-methyl-2-oxobutanoate + acetyl-CoA + H2O = (2S)-2-isopropylmalate + CoA + H(+) [RHEA:21524]
Step 2 of 4: 3-isopropylmalate dehydratase (EC 4.2.1.33). Genes: leuC (Ga0123462_0263, A0A2K8L1F9), leuD (Ga0123462_0264, A0A2K8L4H3)
  (2R,3S)-3-isopropylmalate = (2S)-2-isopropylmalate [RHEA:32287]
Step 3 of 4: 3-isopropylmalate dehydrogenase (EC 1.1.1.85). Genes: leuB (Ga0123462_1310, A0A2K8LB64)
  (2R,3S)-3-isopropylmalate + NAD(+) = 4-methyl-2-oxopentanoate + CO2 + NADH [RHEA:32271]
Step 4 of 4: branched-chain-amino-acid transaminase (EC 2.6.1.42). Genes: ilvE (Ga0123462_1975, A0A2K8L6R6)
  L-leucine + 2-oxoglutarate = 4-methyl-2-oxopentanoate + L-glutamate [RHEA:18321]
  L-valine + 2-oxoglutarate = 3-methyl-2-oxobutanoate + L-glutamate [RHEA:24813]
  L-isoleucine + 2-oxoglutarate = (S)-3-methyl-2-oxopentanoate + L-glutamate [RHEA:24801]
